One subsystem of AGORA2 Photorhabdus luminescens H1 H1 C1, a genome-scale metabolic model of Photorhabdus luminescens H1 H1 C1, version 2.01: 14 reactions and 3 genes.
Reactions are grouped by the subsystem they have in other AGORA2 strains.

1. ATP synthase (four protons for one ATP), periplasmatic
   ADP [cytoplasm] + 4 H+ [periplasm] + phosphate [cytoplasm] => ATP [cytoplasm] + H2O [cytoplasm] + 3 H+ [cytoplasm]

2. cytochrome oxidase bd (ubiquinol-8: 2 protons), periplasmatic
   2 H+ [cytoplasm] + 0.5 O2 [cytoplasm] + Ubiquinol-8 [cytoplasm] => H2O [cytoplasm] + 2 H+ [periplasm] + Ubiquinone-8 [cytoplasm]

3. formate dehydrogenase (quinone-8: 2 protons), periplasmatic
   Formate [cytoplasm] + 3 H+ [cytoplasm] + Ubiquinone-8 [cytoplasm] => CO2 [cytoplasm] + 2 H+ [periplasm] + Ubiquinol-8 [cytoplasm]

4. ferredoxin oxidoreductase, EC 1.18.1.2
   Reduced ferredoxin + NADP+ <=> Oxidized ferredoxin + H+ + NADPH  (cytoplasm)
   Genes: C6H66_RS14315

5. hydrogenase (ubiquinone-8: 2 protons), periplasmatic
   Hydrogen [cytoplasm] + 2 H+ [cytoplasm] + Ubiquinone-8 [cytoplasm] => 2 H+ [periplasm] + Ubiquinol-8 [cytoplasm]

6. NADH dehydrogenase (ubiquinone-8 ), EC 1.6.5.3
   H+ + NADH + Ubiquinone-8 => NAD+ + Ubiquinol-8  (cytoplasm)
   Genes: C6H66_RS05615

7. NADH dehydrogenase (ubiquinone-8 & 3.5 protons), periplasmatic
   4.5 H+ [cytoplasm] + NADH [cytoplasm] + Ubiquinone-8 [cytoplasm] => 3.5 H+ [periplasm] + NAD+ [cytoplasm] + Ubiquinol-8 [cytoplasm]

8. cytochrome oxidase bd (menaquinol-8: 2 protons), periplasmatic
   2 H+ [cytoplasm] + Menaquinol 8 [cytoplasm] + 0.5 O2 [cytoplasm] => H2O [cytoplasm] + 2 H+ [periplasm] + Menaquinone 8 [cytoplasm]

9. NADH dehydrogenase (menaquinone-8 & 0 protons), EC 1.6.5.3
   H+ + Menaquinone 8 + NADH => Menaquinol 8 + NAD+  (cytoplasm)
   Genes: C6H66_RS05615

10. Dimethyl sulfoxide reductase (Menaquinol 8), EC 1.8.5.3
   Dimethyl sulfoxide + Menaquinol 8 => Dimethyl sulfide + H2O + Menaquinone 8  (cytoplasm)
   Genes: C6H66_RS10190 and unknown genes

11. Trimethylamine N-oxide reductase (menaquinol 8), EC 1.6.6.9
   H+ + Menaquinol 8 + Trimethylamine N-oxide => H2O + Menaquinone 8 + trimethylamine  (cytoplasm)
   Genes: unknown gene and C6H66_RS10190 and unknown gene

12. Dimethyl sulfoxide reductase (Demethylmenaquinol 8), EC 1.8.5.3
   2-Demethylmenaquinol 8 + Dimethyl sulfoxide => 2-Demethylmenaquinone 8 + Dimethyl sulfide + H2O  (cytoplasm)
   Genes: C6H66_RS10190 and unknown genes

13. NADH dehydrogenase (demethylmenaquinone-8 & 0 protons), EC 1.6.5.3
   2-Demethylmenaquinone 8 + H+ + NADH => 2-Demethylmenaquinol 8 + NAD+  (cytoplasm)
   Genes: C6H66_RS05615

14. Trimethylamine N-oxide reductase (demethylmenaquinol 8), EC 1.6.6.9
   2-Demethylmenaquinol 8 + H+ + Trimethylamine N-oxide => 2-Demethylmenaquinone 8 + H2O + trimethylamine  (cytoplasm)
   Genes: unknown gene and C6H66_RS10190 and unknown gene

Subsystem: Respiration